# Butanoate metabolism - Collimonas fungivorans
KEGG pathway cfu00650
Organism: Collimonas fungivorans (Prokaryotes > Bacteria > Betaproteobacteria > Collimonas)
Projected from a reference pathway through KEGG orthologs, so not all of it need apply to this organism.
Class: Metabolism > Carbohydrate metabolism

## Ketone body biosynthesis, acetyl-CoA => acetoacetate/3-hydroxybutyrate/acetone (module M00088, partly present)
Step 1: Acetyl-CoA <=> Acetoacetyl-CoA. 2 Acetyl-CoA <=> CoA + Acetoacetyl-CoA (R00238, EC 2.3.1.9). Catalysed by acetyl-CoA C-acetyltransferase: fadA2 (CFU_4265), CFU_3460, bktB (CFU_0489), CFU_1212.
Step 2: Acetoacetyl-CoA + Acetyl-CoA => (S)-3-Hydroxy-3-methylglutaryl-CoA. Reaction R01978. No gene is listed for this step.
Step 3: (S)-3-Hydroxy-3-methylglutaryl-CoA => Acetoacetate + Acetyl-CoA. (S)-3-Hydroxy-3-methylglutaryl-CoA <=> Acetyl-CoA + Acetoacetate (R01360, EC 4.1.3.4). Catalysed by hydroxymethylglutaryl-CoA lyase: CFU_4249.
Step 4: Acetoacetate <=> (R)-3-Hydroxybutanoate. (R)-3-Hydroxybutanoate + NAD+ <=> Acetoacetate + NADH + H+ (R01361, EC 1.1.1.30). Catalysed by 3-hydroxybutyrate dehydrogenase: bdhA (CFU_1419).
Step 5: From the product of step 3: Acetoacetate => Acetone. Acetoacetate <=> Acetone + CO2 (R01366, EC 4.1.1.4). Catalysed by acetoacetate decarboxylase: adc (CFU_1420).

## GABA (gamma-Aminobutyrate) shunt (module M00027, partly present)
Step 1: L-Glutamate => 4-Aminobutanoate. Reaction R00261. No gene is listed for this step.
Step 2: 4-Aminobutanoate <=> Succinate semialdehyde. 4-Aminobutanoate + 2-Oxoglutarate <=> Succinate semialdehyde + L-Glutamate (R01648, EC 2.6.1.19). Catalysed by 4-aminobutyrate aminotransferase: gabT (CFU_4383).
Step 3: Succinate semialdehyde => Succinate. Succinate semialdehyde + NAD+ + H2O <=> Succinate + NADH + H+ (R00713, EC 1.2.1.16). Catalysed by succinate-semialdehyde dehydrogenase / glutarate-semialdehyde dehydrogenase: gabD2 (CFU_4378), gabD (CFU_0313). Alternatively: Succinate semialdehyde + NADP+ + H2O <=> Succinate + NADPH + H+ (R00714, EC 1.2.1.16, 1.2.1.79). Catalysed by succinate-semialdehyde dehydrogenase / glutarate-semialdehyde dehydrogenase: gabD2, gabD.

## Further reactions
Acetoacetate <=> Acetoacetyl-CoA. Succinyl-CoA + Acetoacetate <=> Succinate + Acetoacetyl-CoA (R00410, EC 2.8.3.5). Catalysed by 3-oxoacid CoA-transferase subunit A: scoA (CFU_1610); 3-oxoacid CoA-transferase subunit B: scoB (CFU_1611).
Methyl acetate => Methanol. Methyl acetate + H2O <=> Acetate + Methanol (R10705, EC 3.1.1.114). Catalysed by methyl acetate hydrolase: CFU_0288.
Succinate <=> Fumarate. Quinone + Succinate <=> Hydroquinone + Fumarate (R02164, EC 1.3.5.1). Catalysed by succinate dehydrogenase flavoprotein subunit: sdhA (CFU_1748); succinate dehydrogenase iron-sulfur subunit: sdhB (CFU_1749); succinate dehydrogenase cytochrome b subunit: sdhC (CFU_1746); succinate dehydrogenase membrane anchor subunit: sdhD (CFU_1747).
(R)-Malate <=> Pyruvate. (R)-Malate + NAD+ <=> Pyruvate + CO2 + NADH + H+ (R00215, EC 1.1.1.83). Catalysed by tartrate dehydrogenase/decarboxylase / D-malate dehydrogenase: ttuC (CFU_0314).
Pyruvate => (S)-2-Acetolactate. (S)-2-Acetolactate + CO2 <=> 2 Pyruvate (R00226, EC 2.2.1.6). Catalysed by acetolactate synthase I/II/III large subunit: ilvI (CFU_1261); acetolactate synthase I/III small subunit: ilvN (CFU_1262).
Crotonoyl-CoA <=> (S)-3-Hydroxybutanoyl-CoA. (S)-3-Hydroxybutanoyl-CoA <=> Crotonoyl-CoA + H2O (R03026, EC 4.2.1.17). Catalysed by enoyl-CoA hydratase: paaF (CFU_0708); 3-hydroxyacyl-CoA dehydrogenase / enoyl-CoA hydratase / 3-hydroxybutyryl-CoA epimerase: fadB2 (CFU_1211).
(S)-3-Hydroxybutanoyl-CoA <=> Acetoacetyl-CoA. (S)-3-Hydroxybutanoyl-CoA + NAD+ <=> Acetoacetyl-CoA + NADH + H+ (R01975, EC 1.1.1.35). Catalysed by 3-hydroxyacyl-CoA dehydrogenase / enoyl-CoA hydratase / 3-hydroxybutyryl-CoA epimerase: fadB2; 3-hydroxyacyl-CoA dehydrogenase: fadB (CFU_0534).
(S)-3-Hydroxybutanoyl-CoA <=> (R)-3-Hydroxybutanoyl-CoA (R03276, EC 5.1.2.3). Catalysed by 3-hydroxyacyl-CoA dehydrogenase / enoyl-CoA hydratase / 3-hydroxybutyryl-CoA epimerase: fadB2.
(R)-3-Hydroxybutanoyl-CoA <=> Acetoacetyl-CoA. (R)-3-Hydroxybutanoyl-CoA + NADP+ <=> Acetoacetyl-CoA + NADPH + H+ (R01977, EC 1.1.1.36). Catalysed by acetoacetyl-CoA reductase: phbB (CFU_1776).
(R)-3-Hydroxybutanoyl-CoA <=> Poly-beta-hydroxybutyrate. n (R)-3-Hydroxybutanoyl-CoA <=> Poly-beta-hydroxybutyrate + n CoA (R04254, EC 2.3.1.304). Catalysed by poly[(R)-3-hydroxyalkanoate] polymerase subunit PhaC: phbC (CFU_1775).
Poly-beta-hydroxybutyrate <=> (R)-3-((R)-3-Hydroxybutanoyloxy)butanoate. Poly-beta-hydroxybutyrate + H2O <=> Poly[(R)-3-hydroxybutanoate]x + (R)-3-((R)-3-Hydroxybutanoyloxy)butanoate (R05118, EC 3.1.1.75). Catalysed by poly(3-hydroxybutyrate) depolymerase: phaZ (CFU_2517), depA (CFU_3829).
